Protoporphyrin-IX biosynthesis in Phaeocystidibacter marisrubri

Class: Porphyrin-containing compound metabolism. Proteins placed by automatic annotation (unreviewed entries).

Sub-pathway: 5-aminolevulinate from L-glutamyl-tRNA(Glu)
Step 1 of 2: glutamyl-tRNA reductase (EC 1.2.1.70). Genes: hemA (F8C82_14220, A0A6L3ZDD4)
  (S)-4-amino-5-oxopentanoate + tRNA(Glu) + NADP(+) = L-glutamyl-tRNA(Glu) + NADPH + H(+) [RHEA:12344]
Step 2 of 2: glutamate-1-semialdehyde 2,1-aminomutase (EC 5.4.3.8). Genes: hemL (F8C82_14190, A0A6L3ZD23)
  (S)-4-amino-5-oxopentanoate = 5-aminolevulinate [RHEA:14265]

Sub-pathway: coproporphyrinogen-III from 5-aminolevulinate
Step 1 of 4: porphobilinogen synthase (EC 4.2.1.24). Genes: hemB (F8C82_14195, A0A6L3ZEZ0)
  2 5-aminolevulinate = porphobilinogen + 2 H2O + H(+) [RHEA:24064]
Step 3 of 4: uroporphyrinogen-III synthase (EC 4.2.1.75). Genes: F8C82_14210 (A0A6L3ZDF4)
  hydroxymethylbilane = uroporphyrinogen III + H2O [RHEA:18965]
Step 4 of 4: uroporphyrinogen decarboxylase (EC 4.1.1.37). Genes: hemE (F8C82_14205, A0A6L3ZC74)
  uroporphyrinogen III + 4 H(+) = coproporphyrinogen III + 4 CO2 [RHEA:19865]

Sub-pathway: protoporphyrinogen-IX from coproporphyrinogen-III (AdoMet route)
Step 1 of 1: coproporphyrinogen dehydrogenase (EC 1.3.98.3). Genes: hemN (F8C82_09435, A0A6L3ZG40)
  coproporphyrinogen III + 2 S-adenosyl-L-methionine = protoporphyrinogen IX + 2 5'-deoxyadenosine + 2 L-methionine + 2 CO2 [RHEA:15425]

Sub-pathway: protoporphyrin-IX from protoporphyrinogen-IX
Step 1 of 1. Genes: F8C82_09465 (A0A6L3ZDJ4)
  protoporphyrinogen IX + 3 A = protoporphyrin IX + 3 AH2 [RHEA:62000]
